# Histidine metabolism - Dolichospermum sp. UHCC 0315A
KEGG pathway dou00340
Organism: Dolichospermum sp. UHCC 0315A (Prokaryotes > Bacteria > Cyanobacteriota > Dolichospermum)
Projected from a reference pathway through KEGG orthologs, so not all of it need apply to this organism.
Class: Metabolism > Amino acid metabolism

Histidine biosynthesis, PRPP => histidine (module M00026, partly present)
1. 5-Phospho-alpha-D-ribose 1-diphosphate <=> 1-(5-Phospho-D-ribosyl)-ATP. 1-(5-Phospho-D-ribosyl)-ATP + Diphosphate <=> ATP + 5-Phospho-alpha-D-ribose 1-diphosphate (R01071, EC 2.4.2.17). Catalysed by ATP phosphoribosyltransferase: hisG (BMF77_02793); ATP phosphoribosyltransferase regulatory subunit: hisZ (BMF77_03168).
2. 1-(5-Phospho-D-ribosyl)-ATP => Phosphoribosyl-AMP. 1-(5-Phospho-D-ribosyl)-ATP + H2O <=> Phosphoribosyl-AMP + Diphosphate (R04035, EC 3.6.1.31). Catalysed by phosphoribosyl-AMP cyclohydrolase / phosphoribosyl-ATP pyrophosphohydrolase: hisI_2 (BMF77_01826).
3. Phosphoribosyl-AMP => 5-(5-Phospho-D-ribosylaminoformimino)-1-(5-phosphoribosyl)-imidazole-4-carboxamide. Phosphoribosyl-AMP + H2O <=> 5-(5-Phospho-D-ribosylaminoformimino)-1-(5-phosphoribosyl)-imidazole-4-carboxamide (R04037, EC 3.5.4.19). Catalysed by phosphoribosyl-AMP cyclohydrolase: hisI_1 (BMF77_01502); phosphoribosyl-AMP cyclohydrolase / phosphoribosyl-ATP pyrophosphohydrolase: hisI_2.
4. 5-(5-Phospho-D-ribosylaminoformimino)-1-(5-phosphoribosyl)-imidazole-4-carboxamide <=> N-(5'-Phospho-D-1'-ribulosylformimino)-5-amino-1-(5''-phospho-D-ribosyl)-4-imidazolecarboxamide (R04640, EC 5.3.1.16). Catalysed by phosphoribosylformimino-5-aminoimidazole carboxamide ribotide isomerase: hisA (BMF77_02917).
5. N-(5'-Phospho-D-1'-ribulosylformimino)-5-amino-1-(5''-phospho-D-ribosyl)-4-imidazolecarboxamide => D-erythro-1-(Imidazol-4-yl)glycerol 3-phosphate. N-(5'-Phospho-D-1'-ribulosylformimino)-5-amino-1-(5''-phospho-D-ribosyl)-4-imidazolecarboxamide + L-Glutamine <=> D-erythro-1-(Imidazol-4-yl)glycerol 3-phosphate + 1-(5'-Phosphoribosyl)-5-amino-4-imidazolecarboxamide + L-Glutamate (R04558, EC 4.3.2.10). Catalysed by imidazole glycerol-phosphate synthase subunit HisF: hisF (BMF77_04769); imidazole glycerol-phosphate synthase subunit HisH: hisH1 (BMF77_02399).
6. D-erythro-1-(Imidazol-4-yl)glycerol 3-phosphate => 3-(Imidazol-4-yl)-2-oxopropyl phosphate. D-erythro-1-(Imidazol-4-yl)glycerol 3-phosphate <=> 3-(Imidazol-4-yl)-2-oxopropyl phosphate + H2O (R03457, EC 4.2.1.19). Catalysed by imidazoleglycerol-phosphate dehydratase: hisB (BMF77_03249).
7. 3-(Imidazol-4-yl)-2-oxopropyl phosphate <=> L-Histidinol phosphate. L-Histidinol phosphate + 2-Oxoglutarate <=> 3-(Imidazol-4-yl)-2-oxopropyl phosphate + L-Glutamate (R03243, EC 2.6.1.9). Catalysed by histidinol-phosphate aminotransferase: hisC2 (BMF77_04389).
8. L-Histidinol phosphate => L-Histidinol. Reaction R03013. No gene is listed for this step.
9. L-Histidinol => L-Histidinal. L-Histidinol + NAD+ <=> L-Histidinal + NADH + H+ (R03012, EC 1.1.1.23). Catalysed by histidinol dehydrogenase: hisD (BMF77_03440).
10. L-Histidinal => L-Histidine. L-Histidinal + H2O + NAD+ <=> L-Histidine + NADH + H+ (R01163, EC 1.1.1.23). Catalysed by histidinol dehydrogenase: hisD.

Further reactions
L-Histidine => Hercynine. L-Histidine + 3 S-Adenosyl-L-methionine + H+ <=> Hercynine + 3 S-Adenosyl-L-homocysteine (R01169, EC 2.1.1.44). Catalysed by L-histidine Nalpha-methyltransferase: egtD (BMF77_04280).
Imidazole-4-acetaldehyde => Imidazole-4-acetate. Imidazole-4-acetaldehyde + NAD+ + H2O <=> Imidazole-4-acetate + NADH + H+ (R04065, EC 1.2.1.3). Catalysed by aldehyde dehydrogenase (NAD+): alkH (BMF77_02772).
N-Formyl-L-aspartate => L-Aspartate. N-Formyl-L-aspartate + H2O <=> Formate + L-Aspartate (R00526, EC 3.5.1.15). Catalysed by aspartoacylase: BMF77_00055.
